Organism: Beta vulgaris subsp. vulgaris
Source: MapMan bin assignment (MapMan store resource 534)

Genes assigned to this bin (2):
- bv3_061620_yyyz
- bv4_090160_esjg

MapMan bin: Cell division > meiotic recombination > meiotic double strand break initiation > meiotic topoisomerase-VI complex > component a/SPO11
Identifier: 13.3.2.1.1
Parent bin: Cell division > meiotic recombination > meiotic double strand break initiation > meiotic topoisomerase-VI complex
